Pyruvate metabolism in Clostridium viride DSM 6836
Subsystem of AGORA2 Clostridium viride DSM 6836, a genome-scale metabolic model of Clostridium viride DSM 6836, version 2.01. It holds 14 reactions and 29 genes.

reaction | equation | compartment | EC | gene rule | PMID
AACGLYDH: aldehyde dehydrogenase (aminoacetaldehyde, nad[c]) | Aminoacetaldehyde + H2O + NAD+ ⇌ Glycine + 2 H+ + NADH | cytosol | 1.2.1.3 | g.240353.CDS.1528 | -
ALCD19: alcohol dehydrogenase (glycerol) | D-Glyceraldehyde + H+ + NADH ⇌ Glycerol + NAD+ | cytosol | 1.1.1.1 | g.240353.CDS.210 or g.240353.CDS.1508 or g.240353.CDS.759 or g.240353.CDS.1165 or g.240353.CDS.1144 or g.240353.CDS.888 or g.240353.CDS.587 | -
ALCD4: alcohol dehydrogenase (butanol) | butanol + NAD+ ⇌ Butanal + H+ + NADH | cytosol | 1.1.1.- | unknown gene and g.240353.CDS.1611 | -
LACL: S lactate acetaldehyde lyase formate forming | L-lactate → Acetaldehyde + Formate | cytosol | - | g.240353.CDS.2098 | -
ME2: Malic Enzyme (NADP) | L-malate + NADP+ → CO2 + NADPH + Pyruvate | cytosol | 1.1.1.40 | g.240353.CDS.148 | -
PFL: pyruvate formate lyase | CoA + Pyruvate → Acetyl-CoA + Formate | cytosol | 2.3.1.54 | (g.240353.CDS.846 or g.240353.CDS.818 or g.240353.CDS.765) or (g.240353.CDS.738 or g.240353.CDS.986) | -
ACCOACL: Acetyl-CoA:carbon-dioxide ligase (ADP-forming) | Acetyl-CoA + Carboxybiotin-carboxyl-carrier protein → Holocarboxylase (biotin covalent bound to Lys residue of apoC) + Malonyl-CoA | cytosol | 6.4.1.2 | g.240353.CDS.1627 and g.240353.CDS.1696 | -
POR4: Pyruvate-flavodoxin oxidoreductase (EC 1.2.7.-) | Acetyl-CoA + CO2 + Reduced ferredoxin ⇌ CoA + Oxidized ferredoxin + H+ + Pyruvate | cytosol | 1.2.7.1 | g.240353.CDS.252 or g.240353.CDS.407 or g.240353.CDS.534 or g.240353.CDS.114 or g.240353.CDS.1157 | -
PTAr: phosphotransacetylase | Acetyl-CoA + phosphate ⇌ Acetyl phosphate + CoA | cytosol | 2.3.1.8 | g.240353.CDS.2153 | -
ACKr: acetate kinase | Acetate + ATP ⇌ Acetyl phosphate + ADP | cytosol | 2.7.2.1 | g.240353.CDS.347 | -
ACYP_2: acylphosphatase (2) | Acetyl phosphate + H2O → Acetate + H+ + phosphate | cytosol | 3.6.1.7 | g.240353.CDS.488 | -
MGSA: Methylglyoxal Synthase | Dihydroxyacetone phosphate → methylglyoxal + phosphate | cytosol | 4.2.3.3 | g.240353.CDS.1356 | -
LGTHL: Lactoylglutathione Lyase | Reduced glutathione + methylglyoxal → (R)-S-lactoylglutathionate(1-) | cytosol | 4.4.1.5 | g.240353.CDS.1314 | -
GLYOX: Hydroxyacylglutathione Hydrolase | H2O + (R)-S-lactoylglutathionate(1-) → Reduced glutathione + H+ + D-lactate | cytosol | 3.1.2.6 | g.240353.CDS.1820 | -

Genes: g.240353.CDS.1528, g.240353.CDS.1627, g.240353.CDS.1696, g.240353.CDS.347, g.240353.CDS.488, g.240353.CDS.210, g.240353.CDS.1508, g.240353.CDS.759, g.240353.CDS.1165, g.240353.CDS.1144, g.240353.CDS.888, g.240353.CDS.587, g.240353.CDS.1611, g.240353.CDS.1820, g.240353.CDS.2098, g.240353.CDS.1314, g.240353.CDS.148, g.240353.CDS.1356, g.240353.CDS.846, g.240353.CDS.818, g.240353.CDS.765, g.240353.CDS.738, g.240353.CDS.986, g.240353.CDS.252, g.240353.CDS.407, g.240353.CDS.534, g.240353.CDS.114, g.240353.CDS.1157, g.240353.CDS.2153